Glycosylphosphatidylinositol-anchor biosynthesis in Oryzias melastigma

Class: Glycolipid biosynthesis. Proteins placed by automatic annotation (unreviewed entries).

Member: phosphatidylinositol N-acetylglucosaminyltransferase (EC 2.4.1.198). Genes: ENSOMEG00000019320.1 (A0A3B3CKM0)
  a 1,2-diacyl-sn-glycero-3-phospho-(1D-myo-inositol) + UDP-N-acetyl-alpha-D-glucosamine = a 6-(N-acetyl-alpha-D-glucosaminyl)-1-(1,2-diacyl-sn-glycero-3-phospho)-1D-myo-inositol + UDP + H(+) [RHEA:14789]
Other members. Genes: ENSOMEG00000003839.1 (A0A3B3BD02), ENSOMEG00000009279.1 (A0A3B3BRA2), ENSOMEG00000010612.1 (A0A3B3BUN3), ENSOMEG00000010858.1 (A0A3B3BX67), ENSOMEG00000012690.1 (A0A3B3C2U6), ENSOMEG00000016498.1 (A0A3B3CAV5), ENSOMEG00000018851.1 (A0A3B3CH26), ENSOMEG00000019570.1 (A0A3B3CJ63), ENSOMEG00000020777.1 (A0A3B3CNS6), ENSOMEG00000008242.1 (A0A3B3D8K0), ENSOMEG00000010656.1 (A0A3B3DDH5), ENSOMEG00000014248.1 (A0A3B3DJA1), ENSOMEG00000017750.1 (A0A3B3DQF4), ENSOMEG00000018345.1 (A0A3B3DTJ8), ENSOMEG00000022327.1 (A0A3B3E0G7)
